Bifidobacterium subtile KCTC 3272

Carbohydrate-active enzymes of this genome, by CAZy family (locus or protein name [GenBank protein]).
Taxonomy ID: 77635
Lineage: cellular organisms; Bacteria; Bacillati; Actinomycetota; Actinomycetes; Bifidobacteriales; Bifidobacteriaceae; Bifidobacterium
Glycoside Hydrolases (GH) in 33 proteins; GlycosylTransferases (GT) in 36 proteins; Carbohydrate Esterases (CE) in 1 proteins; Carbohydrate-Binding Modules (CBM) in 8 proteins

GH1
  BS3272_10640 [QOL36289.1]
GH3
  BS3272_06770 [QOL35652.1]
  BS3272_04575 [QOL37192.1]
  BS3272_10885 [QOL36329.1]
  BS3272_10880 [QOL36328.1]
GH13
  BS3272_09885 [QOL36165.1]
  BS3272_09160 [QOL36042.1]
  BS3272_09530 [QOL37685.1]
  BS3272_04565 (fragment) [QOL37190.1]
  BS3272_04520 [QOL37182.1]
  BS3272_10500 [QOL36266.1]
  BS3272_10350 [QOL36245.1]
  BS3272_10965 [QOL37710.1]
  BS3272_00585 [QOL37437.1]
GH13+CBM25+CBM41+CBM41+CBM48+GH13
  BS3272_06170 (PulA) [QOL35564.1]
GH13+CBM26+CBM26
  BS3272_01590 [QOL37458.1]
GH23
  BS3272_05430 [QOL37330.1]
GH26
  BS3272_11080 [QOL36364.1]
  BS3272_11085 [QOL36365.1]
GH30
  BS3272_09365 (fragment) [QOL37681.1]
GH31
  BS3272_10385 [QOL36250.1]
GH32
  BS3272_03115 [QOL36953.1]
GH36
  BS3272_10600 [QOL37701.1]
  BS3272_10495 [QOL36265.1]
GH65
  BS3272_10985 [QOL36346.1]
GH77
  BS3272_01165 (MalQ) [QOL36643.1]
GH184
  BS3272_03585 [QOL37034.1]
GHnc
  BS3272_00005 (fragment) [QOL36448.1]
  BS3272_11580 [QOL37731.1]
  BS3272_00250 [QOL36491.1]
GT2
  BS3272_01635 [QOL36719.1]
  BS3272_10870 [QOL37707.1]
  BS3272_10035 [QOL36191.1]
  BS3272_11090 [QOL36366.1]
  BS3272_01670 [QOL36726.1]
  BS3272_03215 [QOL36970.1]
  BS3272_07905 [QOL35835.1]
  BS3272_07915 [QOL35837.1]
  BS3272_01650 [QOL36722.1]
  BS3272_09970 [QOL36181.1]
  BS3272_09955 [QOL36179.1]
  BS3272_10060 [QOL36195.1]
  BS3272_07730 (fragment) [QOL37638.1]
  BS3272_09965 [QOL37691.1]
  BS3272_01665 [QOL36725.1]
GT2+GT111+GT8
  BS3272_10040 [QOL36192.1]
GT2+GT2
  BS3272_10025 [QOL36189.1]
GT4
  BS3272_01645 [QOL36721.1]
  BS3272_01805 [QOL36744.1]
  BS3272_01625 [QOL36717.1]
  BS3272_06015 (GlgA) [QOL37582.1]
  BS3272_04740 [QOL37219.1]
  BS3272_01630 [QOL36718.1]
GT20
  BS3272_10485 [QOL36263.1]
GT28
  BS3272_03355 [QOL36994.1]
GT35
  BS3272_11220 [QOL36384.1]
GT39
  BS3272_11370 [QOL37722.1]
GT51
  BS3272_07745 [QOL35810.1]
  BS3272_08925 [QOL36002.1]
GT119
  BS3272_03350 [QOL36993.1]
  BS3272_09910 [QOL36170.1]
GTnc
  BS3272_06600 [QOL35626.1]
  BS3272_01640 [QOL36720.1]
  BS3272_09995 [QOL36183.1]
CE4
  BS3272_02215 [QOL36816.1]
CBM48+GH13
  BS3272_06480 (GlgX) [QOL35610.1]
  BS3272_01180 (GlgX) [QOL36646.1]
  BS3272_06560 (GlgB) [QOL35621.1]
CBM50
  BS3272_03290 [QOL36983.1]